Organism: Eutrema salsugineum
Source: EsalsugineumCyc enzyme list, placed on PMN pathways by enzyme name (computationally predicted pathway/genome database)

Steps:
1. 2 H2O + UTP => 2 H+ + 2 phosphate + UMP (EC 3.6.1.5)
   no enzyme is linked to this step in the database
2. UMP + H2O => uridine + phosphate (EC 3.1.3.5)
   no enzyme is linked to this step in the database
3. 2 H2O + CTP => 2 H+ + 2 phosphate + CMP (EC 3.6.1.5)
   no enzyme is linked to this step in the database
4. CMP + H2O => cytidine + phosphate (EC 3.1.3.91, 3.1.3.5)
   enzyme: CMP phosphatase, encoded by THHALV10016992M.G
5. ATP + UTP + L-glutamine + H2O => 2 H+ + ADP + phosphate + CTP + L-glutamate (EC 6.3.4.2)
   enzyme: CTP synthetase, encoded by THHALV10007135M.G, THHALV10020355M.G, THHALV10028554M.G, THHALV10016409M.G, THHALV10024728M.G

Genes (6): THHALV10016992M.G, THHALV10007135M.G, THHALV10020355M.G, THHALV10028554M.G, THHALV10016409M.G, THHALV10024728M.G

Pathway name: UTP and CTP dephosphorylation I

Identifier: PWY-7185
Synonyms: pyrimidine nucleotides dephosphorylation
Pathway class: UTP and CTP Dephosphorylation
Linked pathways: UTP -> superpathway of pyrimidine ribonucleotides de novo biosynthesis
Evidence in the reference record: computational

Summary (from the reference record of this pathway):
General Background The de novo pathway of pyrimidine nucleotide synthesis produces only the uridine ribonucleotide UMP. All other ribo- and deoxyribonucleotides have to be derived from that nucleotide. Neither UMP nor UDP can be directly converted to CMP or CDP, respectively. The only uridine-based nucleotide that can be converted to a cytidine-based nucleotide is the triphosphate form UTP. Thus the conversion of uridine-based nucleotides to cytidine-based nucleotides involves the phosphorylation of the de novo-synthesized UMP to UTP and its conversion to CTP (see UTP and CTP de novo biosynthesis). Since the mono- and diphosphate forms are essential for protein and lipid glycosylation reactions (for example, in compounds such as CDP-glycerol and CMP-3-deoxy-β-D-manno-octulosonate), nucleotide triphosphates need to be dephosphorylated to the mono- and diphosphate forms. There are many enzymes that catalyze phosphorylation, dephosphorylation, and amination of pyrimidine nucleotides, and these enzymes are often restricted to specific taxonomic groups. Thus, several pathway variants exist in MetaCyc to describe these transformations. About This Pathway This pathway is predicted to occur only in eukaryotes and thermophilic bacteria and archaea, since one of its key enzymes, EC 3.6.1.15, nucleoside-triphosphatase, is not present in mesophilic bacteria (note that in this pathway display, the reactions of this enzyme are actually labeled as [EC 3.6.1.5]). This enzyme removes the terminal phosphate group from nucleoside triphosphates, generating the corresponding diphophates. Even though the enzymes EC 6.3.4.2, CTP synthase (glutamine hydrolysing), CTP synthase, and EC 3.1.3.5, 5′-nucleotidase, 5′-nucleotidase, have not been studied in plants at this time, they are predicted to function in them [PMID 16669783].
